Vitamin B6 metabolism in Gemella morbillorum M424
Subsystem of AGORA2 Gemella morbillorum M424, a genome-scale metabolic model of Gemella morbillorum M424, version 2.01. It holds 4 reactions and 2 genes.
Reactions are grouped by the subsystem they have in other AGORA2 strains.

1. 4-Hydroxy-L-threonine synthase, EC 4.2.3.1
   H2O + O-Phospho-4-hydroxy-L-threonine -> 4-Hydroxy-L-threonine + phosphate  (cytoplasm)
   Genes: g.2334.peg.1262

2. Pyridoxamine Kinase, EC 2.7.1.35
   ATP + Pyridoxamine -> ADP + H+ + Pyridoxamine 5-phosphate  (cytoplasm)
   Genes: g.2334.peg.1298

3. Pyridoxal Kinase, EC 2.7.1.35
   ATP + Pyridoxal -> ADP + H+ + Pyridoxal 5-phosphate  (cytoplasm)
   Genes: g.2334.peg.1298

4. Pyridoxine Kinase, EC 2.7.1.35
   ATP + Pyridoxine -> ADP + H+ + Pyridoxine 5-phosphate  (cytoplasm)
   Genes: g.2334.peg.1298

Genes: g.2334.peg.1262, g.2334.peg.1298